Polypeptide chain elongation in Alicyclobacillus vulcanalis

Class: Protein biosynthesis. Proteins placed by automatic annotation (unreviewed entries).

Other members. Genes: efp (SAMN05421799_10283, A0A1N7KP19)
